3,4-dihydroxybenzoate biosynthesis in Fusarium napiforme

Class: Aromatic compound metabolism. Proteins placed by automatic annotation (unreviewed entries).

Sub-pathway: 3,4-dihydroxybenzoate from 3-dehydroquinate
Step 1 of 2: 3-dehydroquinate dehydratase (EC 4.2.1.10). Genes: qutE (FNAPI_3009, A0A8H5NFJ3)
  3-dehydroquinate = 3-dehydroshikimate + H2O [RHEA:21096]
